# Coenzyme metabolism > tetrapyrrol biosynthesis > uroporphyrinogen III formation > porphobilinogen synthase

Organism: Ostreococcus lucimarinus
Source: MapMan bin assignment (Mercator4 X4, Ensembl Plants 39)

Genes assigned to this bin (1):
- OSTLU_28845 (predicted protein)

Identifier: 7.12.2.1
Parent bin: Coenzyme metabolism > tetrapyrrol biosynthesis > uroporphyrinogen III formation
